KBase model GCF_000968175.1: Histidine metabolism
Organism: Xenorhabdus poinarii G6
15 reactions and 15 genes.
The model file names no subsystems; reactions are grouped by the subsystem or pathway that their identifiers have in BiGG, VMH, KEGG or MetaCyc, so a group may be only a fragment of its pathway.

reaction | equation | compartment | EC | gene rule | PMID
5-Amino-2-oxopentanoate:2-oxoglutarate aminotransferase | 2-Oxoglutarate + L-histidinol-phosphate <-> L-Glutamate + imidazole acetol-phosphate | cytosol | 2.6.1.9 | XPG1_RS10070 | -
N-Formimino-L-glutamate formiminohydrolase | L-Glutamate + Formamide -> H2O + N-Formimino-L-glutamate | cytosol | 3.5.3.8 | XPG1_RS05285 | -
1-(5-phospho-D-ribosyl)-ATP:diphosphate phospho-alpha-D-ribosyl-transferase | ATP + PRPP -> PPi + H+ + Phosphoribosyl-ATP | cytosol | 2.4.2.17 | XPG1_RS10060 | -
Phosphoribosyl-ATP pyrophosphohydrolase | H2O + Phosphoribosyl-ATP -> PPi + 2 H+ + Phosphoribosyl-AMP | cytosol | 3.6.1.31 | XPG1_RS10095 | -
1-(5-phospho-D-ribosyl)-AMP 1,6-hydrolase | H2O + Phosphoribosyl-AMP <-> phosphoribosylformiminoaicar-phosphate | cytosol | 3.5.4.19 | XPG1_RS10095 | -
N-(5'-Phospho-D-ribosylformimino)-5-amino-1- (5''-phospho-D-ribosyl)-4-imidazolecarboxamide ketol-isomerase | H+ + phosphoribosylformiminoaicar-phosphate <-> phosphoribulosylformimino-AICAR-phosphate | cytosol | 5.3.1.16 | XPG1_RS10085 | -
Imidazole-glycerol-3-phosphate synthase | L-Glutamine + phosphoribulosylformimino-AICAR-phosphate -> L-Glutamate + 2 H+ + D-erythro-imidazol-glycerol-phosphate + AICAR | cytosol | 2.4.2.-, 4.1.3.-, 4.3.2.10 | XPG1_RS10080 and XPG1_RS10090 | -
D-erythro-1-(Imidazol-4-yl)glycerol 3-phosphate hydro-lyase | D-erythro-imidazol-glycerol-phosphate -> H2O + imidazole acetol-phosphate | cytosol | 4.2.1.19 | XPG1_RS10075 | -
L-Histidinol-phosphate phosphohydrolase | H2O + L-histidinol-phosphate -> Phosphate + L-Histidinol | cytosol | 3.1.3.15 | XPG1_RS10710 or XPG1_RS10075 | -
L-Histidinol:NAD+ oxidoreductase | NAD + L-Histidinol <-> NADH + H+ + L-Histidinal | cytosol | 1.1.1.23 | XPG1_RS10065 | -
L-Histidinal:NAD+ oxidoreductase | H2O + NAD + L-Histidinal -> NADH + 2 H+ + L-Histidine | cytosol | 1.1.1.23 | XPG1_RS10065 | -
L-histidine ammonia-lyase (urocanate-forming) | L-Histidine -> NH3 + Urocanate | cytosol | 4.3.1.3 | XPG1_RS05300 | -
4,5-Dihydro-4-oxo-5-imidazolepropanoate hydro-lyase | H+ + 4-Imidazolone-5-propanoate <-> H2O + Urocanate | cytosol | 4.2.1.49 | XPG1_RS05295 | -
4-imidazolone-5-propanoate amidohydrolase | H2O + H+ + 4-Imidazolone-5-propanoate -> N-Formimino-L-glutamate | cytosol | 3.5.2.7 | XPG1_RS05280 | -
Imidazole acetaldehyde:NAD+ oxidoreductase | H2O + NAD + Imidazole acetaldehyde -> NADH + 2 H+ + 4-Imidazoleacetate | cytosol | 1.2.1.3 | XPG1_RS11585 and XPG1_RS11575 | -